# Secondary bile acid biosynthesis - Candidatus Campylobacter infans
KEGG pathway cinf00121
Organism: Candidatus Campylobacter infans (Prokaryotes > Bacteria > Campylobacterota > Campylobacter)
The steps and any description are KEGG's general ones. This genome's genes are matched to them by orthology.
Class: Metabolism > Lipid metabolism

The secondary bile acids are derived from the primary bile acids by the enzymatic action of intestinal bacteria through the process of deconjugation and dehydroxylation. The secondary bile acids in humans include deoxycholic acid and lithocholic acid, formed from the 7alpha-dehydroxylation of cholic acid and chenodeoxycholic acid, respectively.

## Genes
CINF_0722: short-chain dehydrogenase/reductase [K00076; EC 1.1.1.159]
